AMP biosynthesis via salvage pathway in Algoriphagus iocasae

Class: Purine metabolism. Proteins placed by automatic annotation (unreviewed entries).

Sub-pathway: AMP from ADP
Step 1 of 1: adenylate kinase (EC 2.7.4.3). Genes: adk (FHS59_002852, A0A841MRD2)
  AMP + ATP = 2 ADP [RHEA:12973]
